Pathway: MicroRNAs in cancer - Odobenus rosmarus divergens (Pacific walrus)
KEGG pathway oro05206
Organism: Odobenus rosmarus divergens (Pacific walrus) (Eukaryotes > Animals > Mammals > Carnivora)
Genes are placed on KEGG's reference pathway by orthology. The organism may not use every step.
Class: Human Diseases > Cancer: overview

## Genes
* WNT3 (101374826): proto-oncogene Wnt-3 [K00312]
* WNT3A (101381764): protein Wnt-3a [K00312]
* HMOX1 (101364369): heme oxygenase 1 [K00510; EC 1.14.14.18]
* DNMT1 (101374581): DNA (cytosine-5)-methyltransferase 1 [K00558; EC 2.1.1.37]
* PIK3CA (101370689): phosphatidylinositol 4,5-bisphosphate 3-kinase catalytic subunit alpha isoform [K00922; EC 2.7.1.153]
* PIK3CB (101385241): phosphatidylinositol 4,5-bisphosphate 3-kinase catalytic subunit beta isoform isoform X1 [K00922; EC 2.7.1.153]
* PIK3CD (101385267): phosphatidylinositol 4,5-bisphosphate 3-kinase catalytic subunit delta isoform [K00922; EC 2.7.1.153]
* PTEN (101367385): phosphatidylinositol 3,4,5-trisphosphate 3-phosphatase and dual-specificity protein phosphatase PTEN [K01110; EC 3.1.3.16, 3.1.3.48, 3.1.3.67]
* PLCG1 (101380728): 1-phosphatidylinositol 4,5-bisphosphate phosphodiesterase gamma-1 isoform X2 [K01116; EC 3.1.4.11]
* PLAU (101369444): urokinase-type plasminogen activator [K01348; EC 3.4.21.73]
* MMP9 (101380511): matrix metalloproteinase-9 [K01403; EC 3.4.24.35]
* GLS2 (101370122): glutaminase liver isoform, mitochondrial isoform X1 [K01425; EC 3.5.1.2]
* GLS (101378308): glutaminase kidney isoform, mitochondrial isoform X1 [K01425; EC 3.5.1.2]
* APC (101371790): adenomatous polyposis coli protein isoform X1 [K02085]
* APC2 (101372249): adenomatous polyposis coli protein 2 [K02085]
* CDK6 (101378405): cyclin-dependent kinase 6 [K02091; EC 2.7.11.22]
* BCL2 (101372267): apoptosis regulator Bcl-2 [K02161]
* BCL2L2 (105757050): apoptosis regulator BCL-W [K02163]
* CASP3 (101371336): caspase-3 isoform X2 [K02187; EC 3.4.22.56]
* FZD3 (101377153): frizzled-3 [K02329]
* MCL1 (101368348): induced myeloid leukemia cell differentiation protein Mcl-1 isoform X1 [K02539]
* 101376217: myeloid leukemia cell differntiation protein MCL-1 [K02539]
* NFKB1 (101371488): nuclear factor NF-kappa-B p105 subunit isoform X1 [K02580]
* NOTCH1 (101380913): neurogenic locus notch homolog protein 1 [K02599]
* PIK3R1 (101370100): phosphatidylinositol 3-kinase regulatory subunit alpha isoform X1 [K02649]
* PIK3R2 (101371800): phosphatidylinositol 3-kinase regulatory subunit beta [K02649]
* PIK3R3 (101374787): phosphatidylinositol 3-kinase regulatory subunit gamma [K02649]
* PRKCA (101386060): protein kinase C alpha type [K02677; EC 2.7.11.13]
* 101367134: GTPase HRas-like [K02833]
* HRAS (101372786): GTPase HRas isoform X1 [K02833]
* SOS1 (101369947): son of sevenless homolog 1 isoform X1 [K03099]
* SOS2 (101385114): son of sevenless homolog 2 isoform X1 [K03099]
* PDGFA (101386160): platelet-derived growth factor subunit A isoform X1 [K04359]
* EGFR (101386858): epidermal growth factor receptor isoform X2 [K04361; EC 2.7.10.1]
* PDGFRA (101372359): platelet-derived growth factor receptor alpha [K04363; EC 2.7.10.1]
* GRB2 (101362094): growth factor receptor-bound protein 2 isoform X1 [K04364]
* RAF1 (101372149): RAF proto-oncogene serine/threonine-protein kinase isoform X2 [K04366; EC 2.7.11.1]
* MAP2K1 (101365373): dual specificity mitogen-activated protein kinase kinase 1 isoform X1 [K04368; EC 2.7.12.2]
* MAP2K2 (101376586): dual specificity mitogen-activated protein kinase kinase 2 [K04369; EC 2.7.12.2]
* MAPK1 (101372573): mitogen-activated protein kinase 1 isoform X1 [K04371; EC 2.7.11.24]
* MAPK3 (101382213): mitogen-activated protein kinase 3 isoform X1 [K04371; EC 2.7.11.24]
* MYC (101369253): myc proto-oncogene protein [K04377]
* STMN1 (101380354): stathmin [K04381]
* CRKL (101369015): crk-like protein [K04438]
* CRK (101384062): adapter molecule crk isoform X1 [K04438]
* RPS6KA5 (101380272): ribosomal protein S6 kinase alpha-5 [K04445; EC 2.7.11.1]
* TP53 (101362427): cellular tumor antigen p53 [K04451]
* MAPK7 (101365927): mitogen-activated protein kinase 7 [K04464; EC 2.7.11.24]
* EP300 (101362815): histone acetyltransferase p300 [K04498; EC 2.3.1.48]
* CREBBP (101386879): CREB-binding protein isoform X1 [K04498; EC 2.3.1.48]
* CCND1 (101371532): G1/S-specific cyclin-D1 [K04503]
* RHOA (101383468): transforming protein RhoA isoform X1 [K04513]
* ROCK1 (101386230): rho-associated protein kinase 1 isoform X2 [K04514; EC 2.7.11.39]
* BMPR2 (101386632): bone morphogenetic protein receptor type-2 [K04671; EC 2.7.11.30]
* STAT3 (101373587): signal transducer and activator of transcription 3 isoform X1 [K04692]
* SOCS1 (101376722): suppressor of cytokine signaling 1 [K04694]
* PIM1 (101372024): serine/threonine-protein kinase pim-1 [K04702; EC 2.7.11.1]
* ATM (101378264): serine-protein kinase ATM [K04728; EC 2.7.11.1]
* ERBB2 (101364161): receptor tyrosine-protein kinase erbB-2 isoform X1 [K05083; EC 2.7.10.1]
* ERBB3 (101385903): receptor tyrosine-protein kinase erbB-3 [K05084; EC 2.7.10.1]
* PDGFRB (101374793): platelet-derived growth factor receptor beta isoform X1 [K05089; EC 2.7.10.1]
* FGFR3 (101381434): fibroblast growth factor receptor 3 isoform X1 [K05094; EC 2.7.10.1]
* MET (101365730): hepatocyte growth factor receptor [K05099; EC 2.7.10.1]
* VEGFA (101363442): vascular endothelial growth factor A [K05448]
* EFNA5 (101362498): ephrin-A5 [K05462]
* EFNA1 (101369919): ephrin-A1 isoform X1 [K05462]
* EFNA3 (101370418): ephrin-A3 isoform X1 [K05462]
* EFNA4 (101370908): ephrin-A4 isoform X2 [K05462]
* EFNA2 (101374175): ephrin-A2 [K05462]
* ABCB1 (101368656): multidrug resistance protein 1 isoform X1 [K05658; EC 7.6.2.2]
* ABCC1 (101376465): multidrug resistance-associated protein 1 [K05665; EC 7.6.2.3]
* PAK4 (101384125): serine/threonine-protein kinase PAK 4 isoform X1 [K05734; EC 2.7.11.1]
* RDX (101381942): radixin isoform X1 [K05762]
* PLCG2 (101378505): 1-phosphatidylinositol 4,5-bisphosphate phosphodiesterase gamma-2 [K05859; EC 3.1.4.11]
* CDC25B (101366762): M-phase inducer phosphatase 2 isoform X1 [K05866; EC 3.1.3.48]
* CDC25C (101367041): M-phase inducer phosphatase 3 [K05867; EC 3.1.3.48]
* HDAC2 (101365273): histone deacetylase 2 isoform X1 [K06067; EC 3.5.1.98]
* HDAC1 (101384069): histone deacetylase 1 isoform X1 [K06067; EC 3.5.1.98]
* TNN (101364666): tenascin-N [K06252]
* TNR (101365272): tenascin-R [K06252]
* TNC (101386461): tenascin isoform X1 [K06252]
* TNXB (101386939): tenascin-X [K06252]
* CD44 (101370816): CD44 antigen [K06256]
* SHC1 (101373821): SHC-transforming protein 1 isoform X2 [K06279]
* ITGA5 (101380023): integrin alpha-5 [K06484]
* ITGB3 (101369957): integrin beta-3 [K06493]
* ABL1 (101370651): tyrosine-protein kinase ABL1 isoform X1 [K06619; EC 2.7.10.2]
* E2F3 (101371945): transcription factor E2F3 isoform X1 [K06620]
* CDKN1B (101362774): cyclin-dependent kinase inhibitor 1B [K06624]
* CDKN1A (101375107): cyclin-dependent kinase inhibitor 1 [K06625]
* CCNE2 (101366323): G1/S-specific cyclin-E2 [K06626]
* CCNE1 (101382136): G1/S-specific cyclin-E1 [K06626]
* MDM2 (101385402): E3 ubiquitin-protein ligase Mdm2 isoform X1 [K06643; EC 2.3.2.27]
* CDC25A (101369809): M-phase inducer phosphatase 1 isoform X1 [K06645; EC 3.1.3.48]
* IRS2 (101381397): insulin receptor substrate 2 [K07187]
* MTOR (101363844): LOW QUALITY PROTEIN: serine/threonine-protein kinase mTOR [K07203; EC 2.7.11.1]
* RPTOR (101384799): regulatory-associated protein of mTOR isoform X1 [K07204]
* IKBKB (101375346): inhibitor of nuclear factor kappa-B kinase subunit beta isoform X1 [K07209; EC 2.7.11.10]
* 101365942: cytochrome P450 1B1 [K07410; EC 1.14.14.1]
* 101384402: 1,25-dihydroxyvitamin D(3) 24-hydroxylase, mitochondrial isoform X1 [K07436; EC 1.14.15.16]
* VIM (101381508): vimentin isoform X1 [K07606]
* KRAS (101370458): GTPase KRas isoform X2 [K07827]
* NRAS (101363525): GTPase NRas [K07828]
* MMP16 (101379098): matrix metalloproteinase-16 [K07996; EC 3.4.24.-]
* EZR (101383755): ezrin isoform X1 [K08007]
* DDIT4 (101367999): DNA damage-inducible transcript 4 protein [K08270]
* ST14 (101372817): suppressor of tumorigenicity 14 protein [K08670; EC 3.4.21.109]
* HMGA2 (101384771): high mobility group protein HMGI-C [K09283]
* HOXD10 (101377140): homeobox protein Hox-D10 [K09295]
* ZEB1 (101382327): zinc finger E-box-binding homeobox 1 isoform X1 [K09299]
* E2F2 (101368301): transcription factor E2F2 [K09389]
* RASSF1 (101370893): ras association domain-containing protein 1 isoform X3 [K09850]
* MDM4 (101382575): protein Mdm4 isoform X1 [K10127]
* SERPINB5 (101373624): serpin B5 isoform X2 [K10139]
* CCNG1 (101365243): cyclin-G1 [K10145]
* TP63 (101373970): tumor protein 63 isoform X1 [K10149]
* CCND2 (101363193): G1/S-specific cyclin-D2 [K10151]
* TPM1 (101369167): tropomyosin alpha-1 chain isoform X1 [K10373]
* UBE2I (101383876): SUMO-conjugating enzyme UBC9 isoform X1 [K10577]
* BRCA1 (101362868): breast cancer type 1 susceptibility protein isoform X3 [K10605; EC 2.3.2.27]
* HDAC4 (101372422): histone deacetylase 4 [K11406; EC 3.5.1.98]
* HDAC5 (101374137): histone deacetylase 5 isoform X3 [K11406; EC 3.5.1.98]
* SIRT1 (101382490): NAD-dependent protein deacetylase sirtuin-1 isoform X1 [K11411; EC 2.3.1.286]
* EZH2 (101369941): histone-lysine N-methyltransferase EZH2 isoform X1 [K11430; EC 2.1.1.356]
* BMI1 (101365961): polycomb group RING finger protein 4 [K11459]
* DICER1 (101367606): endoribonuclease Dicer [K11592; EC 3.1.26.-]
* PTGS2 (101375484): prostaglandin G/H synthase 2 [K11987; EC 1.14.99.1]
* TRIM71 (101365323): E3 ubiquitin-protein ligase TRIM71 [K12035; EC 2.3.2.27]
* MARCKS (101365583): myristoylated alanine-rich C-kinase substrate [K12561]
* HNRNPK (101366893): heterogeneous nuclear ribonucleoprotein K isoform X1 [K12886]
* 101385960: heterogeneous nuclear ribonucleoprotein K-like [K12886]
* TGFB2 (101380860): transforming growth factor beta-2 isoform X1 [K13376]
* SLC7A1 (101383497): solute carrier family 7 (cationic amino acid transporter), member 1 [K13863]
* BAK1 (101380231): bcl-2 homologous antagonist/killer [K14021]
* SLC45A3 (101362082): solute carrier family 45, member 3 [K15379]
* IRS1 (101367978): insulin receptor substrate 1 [K16172]
* BCL2L11 (101378922): bcl-2-like protein 11 isoform X2 [K16341]
* THBS1 (101376329): thrombospondin-1 isoform X1 [K16857]
* PDCD4 (101376089): programmed cell death protein 4 [K16865]
* TIMP3 (101384202): metalloproteinase inhibitor 3 isoform X1 [K16866]
* SPRY2 (101365708): protein sprouty homolog 2 [K17383]
* PDGFB (101370194): platelet-derived growth factor subunit B isoform X2 [K17386]
* CDCA5 (101364455): sororin [K17390]
* IGF2BP1 (101385658): insulin-like growth factor 2 mRNA-binding protein 1 isoform X1 [K17391]
* DNMT3A (101366930): DNA (cytosine-5)-methyltransferase 3A isoform X1 [K17398; EC 2.1.1.37]
* ZFPM2 (101374114): zinc finger protein ZFPM2 isoform X1 [K17442]
* SHC4 (101375729): SHC-transforming protein 4 [K17449]
* E2F1 (101366721): transcription factor E2F1 [K17454]
* BMF (101374011): Bcl-2-modifying factor [K17460]
* RECK (101363365): reversion-inducing-cysteine-rich protein with kazal motifs [K17461]
* PRKCE (101362539): protein kinase C epsilon type [K18050; EC 2.7.11.13]
* PRKCB (101380879): protein kinase C beta type isoform X1 [K19662; EC 2.7.11.13]
* PRKCG (101363254): protein kinase C gamma type isoform X1 [K19663; EC 2.7.11.13]
* NOTCH2 (101377476): neurogenic locus notch homolog protein 2 [K20994]
* NOTCH3 (101373848): neurogenic locus notch homolog protein 3 [K20995]
* NOTCH4 (101383839): neurogenic locus notch homolog protein 4 isoform X1 [K20996]
* FSCN1 (101375612): fascin [K23551]
* ZEB2 (101366796): zinc finger E-box-binding homeobox 2 isoform X3 [K23560]
* SOX4 (101370663): transcription factor SOX-4 [K23581]
* FOXP1 (101373729): forkhead box protein P1 isoform X1 [K23582]
